AGORA2 Lactobacillus frumenti DSM 13145: Phenylalanine metabolism
Organism: Lactobacillus frumenti DSM 13145
8 reactions and 7 genes.
Reactions are grouped by the subsystem they have in other AGORA2 strains.

- D-Erythrose 4-phosphate + H2O + Phosphoenolpyruvate => 2-Dehydro-3-deoxy-D-arabino-heptonate 7-phosphate + phosphate in the cytoplasm. 3-deoxy-D-arabino-heptulosonate 7-phosphate synthetase (EC 4.1.2.15), encoded by unknown genes and FD27_RS08035. MetaNetX MNXR1486.
- 2-Dehydro-3-deoxy-D-arabino-heptonate 7-phosphate => 3-Dehydroquinate + phosphate in the cytoplasm. 3-dehydroquinate synthase (EC 4.2.3.4), encoded by FD27_RS08030. MetaNetX MNXR1594.
- 3-Dehydroquinate => 3-Dehydroshikimate + H2O in the cytoplasm. 3-dehydroquinate dehydratase, irreversible (EC 4.2.1.10), encoded by FD27_RS08015. MetaNetX MNXR55233.
- 3-Dehydroshikimate + H+ + NADPH <=> NADP+ + Shikimate in the cytoplasm. shikimate dehydrogenase (EC 1.1.1.25), encoded by FD27_RS08020. MetaNetX MNXR55917.
- ATP + Shikimate => ADP + H+ + Shikimate 5-phosphate in the cytoplasm. shikimate kinase (EC 2.7.1.71), encoded by FD27_RS08005. MetaNetX MNXR4842.
- Phosphoenolpyruvate + Shikimate 5-phosphate <=> 5-O-(1-Carboxyvinyl)-3-phosphoshikimate + phosphate in the cytoplasm. 3-phosphoshikimate 1-carboxyvinyltransferase (EC 2.5.1.19), encoded by FD27_RS07995. MetaNetX MNXR4464.
- 5-O-(1-Carboxyvinyl)-3-phosphoshikimate => chorismate + phosphate in the cytoplasm. chorismate synthase (EC 4.2.3.5), encoded by FD27_RS07990. MetaNetX MNXR1160.
- chorismate => Prephenate in the cytoplasm. chorismate mutase (EC 5.4.99.5), no gene assigned. MetaNetX MNXR1159.

Genes: FD27_RS07990, FD27_RS08035, FD27_RS08030, FD27_RS08015, FD27_RS07995, FD27_RS08020, FD27_RS08005